One subsystem of EMBL GEMs Acetobacter indonesiensis 5H 1, a genome-scale metabolic model of Acetobacter indonesiensis 5H 1: 20 reactions and 19 genes.
The model file names no subsystems; reactions are grouped by the subsystem or pathway that their identifiers have in BiGG, VMH, KEGG or MetaCyc, so a group may be only a fragment of its pathway.

1. Adenylosuccinate synthase, EC 6.3.4.4
   L-Aspartate + GTP + IMP -> N6-(1,2-Dicarboxyethyl)-AMP + GDP + 2 H+ + Phosphate  (cytosol)
   Genes: AIN02nite_RS10055 [WP_048848193_1]

2. Adenylsuccinate lyase, EC 4.3.2.2
   N6-(1,2-Dicarboxyethyl)-AMP <-> AMP + Fumarate  (cytosol)
   Genes: purB [WP_048846840_1]

3. Adenylosuccinate lyase, EC 4.3.2.2
   (S)-2-[5-Amino-1-(5-phospho-D-ribosyl)imidazole-4-carboxamido]succinate <-> 5-Amino-1-(5-Phospho-D-ribosyl)imidazole-4-carboxamide + Fumarate  (cytosol)
   Genes: purB [WP_048846840_1]

4. Phosphoribosylaminoimidazolecarboxamide formyltransferase, EC 2.1.2.3
   10-Formyltetrahydrofolate + 5-Amino-1-(5-Phospho-D-ribosyl)imidazole-4-carboxamide <-> 5-Formamido-1-(5-phospho-D-ribosyl)imidazole-4-carboxamide + 5,6,7,8-Tetrahydrofolate  (cytosol)
   Genes: purH [WP_048844451_1]

5. IMP cyclohydrolase, EC 3.5.4.10
   H2O + IMP <-> 5-Formamido-1-(5-phospho-D-ribosyl)imidazole-4-carboxamide  (cytosol)
   Genes: purH [WP_048844451_1]

6. Phosphoribosylglycinamide formyltransferase, EC 2.1.2.2
   10-Formyltetrahydrofolate + N1-(5-Phospho-D-ribosyl)glycinamide <-> N2-Formyl-N1-(5-phospho-D-ribosyl)glycinamide + H+ + 5,6,7,8-Tetrahydrofolate  (cytosol)
   Genes: purN [WP_048845357_1]

7. Phosphoribosylformylglycinamidine synthase, EC 6.3.5.3
   ATP + N2-Formyl-N1-(5-phospho-D-ribosyl)glycinamide + L-Glutamine + H2O -> ADP + 2-(Formamido)-N1-(5-phospho-D-ribosyl)acetamidine + L-Glutamate + H+ + Phosphate  (cytosol)
   Genes: purL [WP_048846833_1] or purQ [WP_048846834_1] or (purL [WP_048846833_1] and purQ [WP_048846834_1])

8. Phosphoribosylaminoimidazole synthase, EC 6.3.3.1
   ATP + 2-(Formamido)-N1-(5-phospho-D-ribosyl)acetamidine -> ADP + 5-amino-1-(5-phospho-D-ribosyl)imidazole + 2 H+ + Phosphate  (cytosol)
   Genes: purM [WP_048845358_1]

9. Aspartate carbamoyltransferase, EC 2.1.3.2
   L-Aspartate + Carbamoyl phosphate -> N-Carbamoyl-L-aspartate + H+ + Phosphate  (cytosol)
   Genes: AIN02nite_RS01780 [WP_048845300_1]

10. Dihydroorotase, EC 3.5.2.3
   (S)-Dihydroorotate + H2O <-> N-Carbamoyl-L-aspartate + H+  (cytosol)
   Genes: AIN02nite_RS01775 [WP_048845299_1] or AIN02nite_RS04340 [WP_048846007_1]

11. CTP synthase (glutamine), EC 6.3.4.2
   ATP + L-Glutamine + H2O + UTP -> ADP + CTP + L-Glutamate + 2 H+ + Phosphate  (cytosol)
   Genes: AIN02nite_RS03790 [WP_048846871_1]

12. Dihydoorotic acid dehydrogenase  irreversible, EC 1.3.99.11
   (S)-Dihydroorotate + O2 -> Hydrogen peroxide + Orotate  (cytosol)
   Genes: AIN02nite_RS08550 [WP_048844457_1]

13. Orotate phosphoribosyltransferase, EC 2.4.2.10
   Orotidine 5'-phosphate + Diphosphate <-> Orotate + 5-Phospho-alpha-D-ribose 1-diphosphate  (cytosol)
   Genes: AIN02nite_RS02965 [WP_048846620_1]

14. Glutamine phosphoribosyldiphosphate amidotransferase, EC 2.4.2.14
   L-Glutamine + H2O + 5-Phospho-alpha-D-ribose 1-diphosphate -> L-Glutamate + Diphosphate + 5-Phospho-beta-D-ribosylamine  (cytosol)
   Genes: purF [WP_048846262_1]

15. Phosphoribosylglycinamide synthase, EC 6.3.4.13
   ATP + Glycine + 5-Phospho-beta-D-ribosylamine <-> ADP + N1-(5-Phospho-D-ribosyl)glycinamide + H+ + Phosphate  (cytosol)
   Genes: purM [WP_048845358_1] or WP_048847719.1

16. IMP dehydrogenase, EC 1.1.1.205
   H2O + IMP + Nicotinamide adenine dinucleotide -> H+ + Nicotinamide adenine dinucleotide - reduced + Xanthosine 5'-phosphate  (cytosol)
   Genes: guaB [WP_048846944_1]

17. GMP synthase, EC 6.3.5.2
   ATP + Ammonium + Xanthosine 5'-phosphate -> AMP + GMP + 2 H+ + Diphosphate  (cytosol)
   Genes: guaA [WP_048844639_1]

18. GMP synthase, EC 6.3.5.2
   ATP + L-Glutamine + H2O + Xanthosine 5'-phosphate -> AMP + L-Glutamate + GMP + 2 H+ + Diphosphate  (cytosol)
   Genes: guaA [WP_048844639_1]

19. Orotidine-5'-phosphate decarboxylase, EC 4.1.1.23
   H+ + Orotidine 5'-phosphate -> CO2 + UMP  (cytosol)
   Genes: pyrF [WP_048847913_1]

20. Phosphoribosylaminoimidazolesuccinocarboxamide synthase, EC 6.3.2.6
   5-amino-1-(5-phospho-D-ribosyl)imidazole-4-carboxylate + L-Aspartate + ATP -> (S)-2-[5-Amino-1-(5-phospho-D-ribosyl)imidazole-4-carboxamido]succinate + ADP + H+ + Phosphate  (cytosol)
   Genes: purC [WP_048847085_1]

Genes: purB, AIN02nite_RS10055, purH, AIN02nite_RS01780, AIN02nite_RS03790, AIN02nite_RS08550, AIN02nite_RS01775, AIN02nite_RS04340, purN, purF, guaA, guaB, pyrF, AIN02nite_RS02965, purM, WP_048847719.1, purC, purL, purQ

Subsystem: Purine and Pyrimidine Biosynthesis